D-gluconate degradation in Puccinia coronata f. sp. avenae

Class: Carbohydrate acid metabolism. Proteins placed by automatic annotation (unreviewed entries).

Member: gluconokinase (EC 2.7.1.12). Genes: PCANC_12955 (A0A2N5SD44), PCANC_00008 (A0A2N5W8E2)
  D-gluconate + ATP = 6-phospho-D-gluconate + ADP + H(+) [RHEA:19433]
